Organism: Microdochium bolleyi. Proteins placed by automatic annotation (unreviewed entries).

Member: glycogen(starch) synthase (EC 2.4.1.11). Genes: Micbo1qcDRAFT_160361 (A0A136J5Z1)
  [(1->4)-alpha-D-glucosyl](n) + UDP-alpha-D-glucose = [(1->4)-alpha-D-glucosyl](n+1) + UDP + H(+) [RHEA:18549]
Other members. Genes: Micbo1qcDRAFT_234918 (A0A136IXJ3)

Pathway: glycogen biosynthesis (glycan biosynthesis) in Microdochium bolleyi.
